Ubiquinone biosynthesis in Vreelandella zhuhanensis

Class: Cofactor biosynthesis. Proteins placed by automatic annotation (unreviewed entries).

Member: chorismate lyase (EC 4.1.3.40). Genes: ubiC (GPM19_07730, A0A7X3KQN3)
  chorismate = 4-hydroxybenzoate + pyruvate [RHEA:16505]
Member: 4-hydroxybenzoate polyprenyltransferase (EC 2.5.1.39). Genes: ubiA (GPM19_07725, A0A7X3KRJ7)
  all-trans-octaprenyl diphosphate + 4-hydroxybenzoate = 4-hydroxy-3-(all-trans-octaprenyl)benzoate + diphosphate [RHEA:27782]
Member: 2-methoxy-6-polyprenyl-1,4-benzoquinol methylase (EC 2.1.1.201); demethylmenaquinone methyltransferase (EC 2.1.1.163). Genes: ubiE (GPM19_10905, A0A7X3H2Z1)
  a 2-methoxy-6-(all-trans-polyprenyl)benzene-1,4-diol + S-adenosyl-L-methionine = a 5-methoxy-2-methyl-3-(all-trans-polyprenyl)benzene-1,4-diol + S-adenosyl-L-homocysteine + H(+) [RHEA:28286]
  a 2-demethylmenaquinol + S-adenosyl-L-methionine = a menaquinol + S-adenosyl-L-homocysteine + H(+) [RHEA:42640]
Member: 4-hydroxy-3-polyprenylbenzoate decarboxylase (EC 4.1.1.98). Genes: ubiD (GPM19_03765, A0A7X3KPE8)
  a 4-hydroxy-3-(all-trans-polyprenyl)benzoate + H(+) = a 2-(all-trans-polyprenyl)phenol + CO2 [RHEA:41680]
Member: 3-demethylubiquinol 3-O-methyltransferase (EC 2.1.1.64); 2-polyprenyl-6-hydroxyphenol methylase (EC 2.1.1.222). Genes: ubiG (GPM19_08295, A0A7X3H0B8)
  a 3-demethylubiquinol + S-adenosyl-L-methionine = a ubiquinol + S-adenosyl-L-homocysteine + H(+) [RHEA:44380]
  a 3-(all-trans-polyprenyl)benzene-1,2-diol + S-adenosyl-L-methionine = a 2-methoxy-6-(all-trans-polyprenyl)phenol + S-adenosyl-L-homocysteine + H(+) [RHEA:31411]
Member: 3-demethoxyubiquinol 3-hydroxylase (EC 1.14.99.60). Genes: coq7 (GPM19_05240, A0A7X3KPP5)
  a 5-methoxy-2-methyl-3-(all-trans-polyprenyl)benzene-1,4-diol + AH2 + O2 = a 3-demethylubiquinol + A + H2O [RHEA:50908]
Other members. Genes: ubiJ (GPM19_10900, A0A7X3H1A3), ubiB (GPM19_10895, A0A7X3H1K8), ubiU (GPM19_12385, A0A7X3H1U6), ubiT (GPM19_12370, A0A7X3H1U8), ubiH (GPM19_13345, A0A7X3H268), ubiV (GPM19_12380, A0A7X3H272), GPM19_13340 (A0A7X3H2K1), ubiK (GPM19_07350, A0A7X3KQ14)
